# Tp3g10980 targets

Organism: Thellungiella parvula
Source: PlantRegMap
Method: promoter motif matches that lie in conserved elements or pass the FunTFBS conservation filter

Targets with a functional binding site (FunTFBS) (55):
Tp1g05310, Tp1g05320, Tp1g06570, Tp1g09540, Tp1g14260, Tp1g14560, Tp1g19890, Tp1g35740, Tp1g41930, Tp2g07320, Tp2g12610, Tp2g22640, Tp2g22670, Tp2g26660, Tp2g30560, Tp2g30570, Tp3g05130, Tp3g05260, Tp3g08030, Tp3g15790, Tp3g16160, Tp3g17090, Tp3g22010, Tp3g30180, Tp3g32760,
Tp4g13040, Tp4g20380, Tp4g23470, Tp4g27310, Tp5g02360, Tp5g07300, Tp5g07470, Tp5g08120, Tp5g17510, Tp5g26690, Tp5g29250, Tp5g29260, Tp6g01020, Tp6g07390, Tp6g08150, Tp6g16410, Tp6g16750, Tp6g22290, Tp6g27490, Tp6g27590, Tp6g28250, Tp6g34120, Tp6g37560, Tp7g11550, Tp7g11560,
Tp7g11740, Tp7g21310, Tp7g25040, Tp7g28380, Tp7g32880

Targets with a motif in a conserved element (133):
Tp1g17250, Tp4g23210, Tp2g19700, Tp5g08180, Tp7g11730, Tp4g13710, Tp1g29250, Tp1g04260, Tp3g32360, Tp1g38320, Tp7g17250, Tp1g17760, Tp6g27130, Tp7g32010, Tp1g17770, Tp1g07360, Tp4g17620, Tp3g21520, Tp3g11200, Tp7g31650, Tp1g01870, Tp2g18370, Tp7g30960, Tp4g27320, Tp1g09980,
Tp3g27920, Tp1g02920, Tp4g29930, Tp4g19350, Tp7g37270, Tp3g05840, Tp4g06450, Tp7g18360, Tp7g35950, Tp7g17590, Tp2g00420, Tp7g28150, Tp4g29170, Tp3g09720, Tp4g15060, Tp1g10670, Tp7g36550, Tp1g37640, Tp5g33650, Tp3g01570, Tp4g30080, Tp7g31780, Tp2g20620, Tp2g16740, Tp3g06770,
Tp5g32860, Tp3g12650, Tp5g28320, Tp5g02440, Tp7g05640, Tp2g24380, Tp2g20630, Tp5g01700, Tp3g09020, Tp3g02190, Tp2g05910, Tp4g30070, Tp7g07560, Tp3g21150, Tp5g25050, Tp7g01720, Tp1g31900, Tp6g23170, Tp3g04120, Tp5g09400, Tp1g15340, Tp5g07210, Tp4g00320, Tp7g18170, Tp5g10570,
Tp2g07710, Tp1g35180, Tp5g13170, Tp6g29610, Tp2g06560, Tp4g26240, Tp5g35510, Tp7g33610, Tp5g20460, Tp3g14510, Tp4g11060, Tp6g35000, Tp1g34830, Tp6g03440, Tp6g18300, Tp6g39660, Tp6g39330, Tp6g00360, Tp7g00870, Tp7g37390, Tp2g21370, Tp3g16150, Tp4g19460, Tp7g23830, Tp5g09080,
Tp1g23520, Tp6g18530, Tp1g34540, Tp7g24770, Tp6g18870, Tp4g01300, Tp6g16500, Tp7g28090, Tp6g30600, Tp7g22990, Tp3g23210, Tp6g35700, Tp2g27880, Tp2g21690, Tp5g07810, Tp6g25560, Tp5g28040, Tp3g02230, Tp1g38980, Tp6g32950, Tp6g13070, Tp7g33010, Tp3g06780, Tp3g23080, Tp3g18400,
Tp2g14010, Tp1g00130, Tp7g30770, Tp5g19590, Tp5g34510, Tp7g22390, Tp1g00070, Tp1g11910
